Organism: Panicum hallii
Source: MapMan bin assignment (PLAZA 5.0)

Genes assigned to this bin (1):
- Pahal.5G335800

MapMan bin: Protein homeostasis > ubiquitin-proteasome system > ubiquitin-fold protein conjugation > Cullin-based ubiquitylation complexes > CUL4-DDB1 E3 ubiquitin ligase complexes > COP10-DET1 module > regulator component DET1
Identifier: 19.2.2.8.3.3.2
Parent bin: Protein homeostasis > ubiquitin-proteasome system > ubiquitin-fold protein conjugation > Cullin-based ubiquitylation complexes > CUL4-DDB1 E3 ubiquitin ligase complexes > COP10-DET1 module
